AMP biosynthesis via salvage pathway in Streptomyces silvensis

Class: Purine metabolism. Proteins placed by automatic annotation (unreviewed entries).

Sub-pathway: AMP from ADP
Step 1 of 1: adenylate kinase (EC 2.7.4.3). Genes: adk (AT728_09770, A0A0W7X4K9)
  AMP + ATP = 2 ADP [RHEA:12973]

Sub-pathway: AMP from adenine
Step 1 of 1: adenine phosphoribosyltransferase (EC 2.4.2.7). Genes: apt (AT728_02565, A0A0W7WU54)
  AMP + diphosphate = 5-phospho-alpha-D-ribose 1-diphosphate + adenine [RHEA:16609]
